# Solute transport > carrier-mediated transport > APC superfamily > AAAP family > amino acid transporter (LHT)

Organism: Aegilops tauschii
Source: MapMan bin assignment (PLAZA 5.0)

Genes assigned to this bin (8):
- AET2Gv20738800
- AET5Gv20243400
- AET1Gv20145500
- AET7Gv20392900
- AET2Gv20901900
- AET7Gv20777700
- AET2Gv21246600
- AET7Gv20778200

Identifier: 24.2.3.4.2
Parent bin: Solute transport > carrier-mediated transport > APC superfamily > AAAP family
